Isomerases: intramolecular oxidoreductases (EC 5.3) in the metabolic network seed_Seed99287_12_796 of Salmonella typhimurium (strain LT2 / SGSC1412 / ATCC 700720)

- hydroxypyruvate aldose-ketose-isomerase (rxn01015): 3-hydroxypyruvate <=> 2-hydroxy-3-oxopropanoate [cytoplasm]. Genes: peg.552 or peg.3069. EC 5.3.1.22
- Isopentenyl-diphosphate delta3-delta2-isomerase (rxn00830): dimethylallyl diphosphate <=> isopentenyl diphosphate [cytoplasm]. Genes: peg.3219. EC 5.3.3.2
- N-(5-Phospho-beta-D-ribosyl)anthranilate ketol-isomerase (rxn02508): 1-(2-carboxyphenylamino)-1-deoxy-D-ribulose 5-phosphate <=> N-(5-phospho-beta-D-ribosyl)anthranilate [cytoplasm]. Genes: peg.1821. EC 5.3.1.24
- N-(5'-Phospho-D-ribosylformimino)-5-amino-1- (5''-phospho-D-ribosyl)-4-imidazolecarboxamide ketol-isomerase (rxn03175): 1-(5-phospho-beta-D-ribosyl)-5-[(5-phospho-beta-D-ribosylamino)methylideneamino]imidazole-4-carboxamide <=> 5-[(5-phospho-1-deoxy-D-ribulos-1-ylimino)methylamino]-1-(5-phospho-beta-D-ribosyl)imidazole-4-carboxamide [cytoplasm]. Genes: peg.2198. EC 5.3.1.16
- D-arabino-hex-3-ulose-6-phosphate isomerase (rxn03644): beta-D-fructose 6-phosphate <=> D-arabino-hex-3-ulose 6-phosphate [cytoplasm]. Genes: peg.2906. EC 5.3.1.27
- hexadecenoyl-coa cis-trans isomerization (rxn08706): (2E)-hexadecenoyl-CoA <=> hexadecenoyl-CoA [cytoplasm]. EC 5.3.3.8
- D-Galacturonate aldose-ketose-isomerase (rxn01457): beta-D-galacturonate <=> keto-D-tagaturonate [cytoplasm]. Genes: peg.3325. EC 5.3.1.12
- L-Rhamnose ketol-isomerase (rxn01761): L-rhamnulose <=> L-rhamnopyranose [cytoplasm]. Genes: peg.4263. EC 5.3.1.14
- D-glycero-beta-D-manno-heptose-7-phosphate aldose-ketose-isomerase (rxn03917): D-glycero-beta-D-manno-heptose 7-phosphate <=> D-sedoheptulose 7-phosphate [cytoplasm]. Genes: peg.329 or peg.3465. EC 5.3.1.28
- R04134 (rxn02885): (2Z,4Z)-2-hydroxyhepta-2,4-diene-1,7-dioate => (4Z)-2-oxohept-4-enedioate [cytoplasm]. Genes: peg.1165. EC 5.3.2.M1, 5.3.3.-
- D-glucuronate aldose-ketose-isomerase (rxn01080): D-glucuronate + H(+) <=> beta-D-fructuronic acid [cytoplasm]. Genes: peg.3325. EC 5.3.1.12
- 5-Deoxy-glucuranate isomerase (rxn12146): DKH <=> 5-deoxy-D-glucuronate [cytoplasm]. Genes: peg.4649. EC 5.3.1.-
- D-ribose-5-phosphate aldose-ketose-isomerase (rxn00777): alpha-D-ribofuranose 5-phosphate <=> D-ribulose 5-phosphate + 2 H(+) [cytoplasm]. Genes: peg.3245. EC 5.3.1.6
- alpha-D-Glucose 6-phosphate ketol-isomerase (rxn01977): beta-D-glucose 6-phosphate <=> D-glucose 6-phosphate [cytoplasm]. Genes: peg.4441 or peg.2907. EC 5.3.1.9
- beta-D-Glucose 6-phosphate ketol-isomerase (rxn02380): beta-D-glucose 6-phosphate <=> beta-D-fructose 6-phosphate [cytoplasm]. Genes: peg.4441 or peg.2907. EC 5.3.1.9
- L-fucose aldose-ketose-isomerase (rxn02263): L-fuculose <=> alpha-L-fucose [cytoplasm]. Genes: peg.3152. EC 5.3.1.25, 5.3.1.3
- D-xylose aldose-ketose-isomerase (rxn01044): D-xylose <=> alpha-D-xylulofuranose [cytoplasm]. Genes: peg.3872. EC 5.3.1.5
- D-glucose-6-phosphate aldose-ketose-isomerase (rxn00558): beta-D-fructose 6-phosphate <=> D-glucose 6-phosphate [cytoplasm]. Genes: peg.4441 or peg.2907. EC 5.3.1.9
- D-arabinose-5-phosphate aldose-ketose-isomerase (rxn01117): D-arabinose 5-phosphate <=> D-ribulose 5-phosphate [cytoplasm]. Genes: peg.3516. EC 5.3.1.13
- D-glyceraldehyde-3-phosphate aldose-ketose-isomerase (rxn00747): D-glyceraldehyde 3-phosphate <=> dihydroxyacetone phosphate [cytoplasm]. Genes: peg.4301 or peg.4666. EC 5.3.1.1
- D-glucose aldose-ketose-isomerase (rxn00223): D-glucose <=> D-fructose [cytoplasm]. Genes: peg.3872. EC 5.3.1.5
- D-ribose aldose-ketose-isomerase (rxn00798): D-ribose <=> alpha-D-ribulose [cytoplasm]. EC 5.3.1.20
- L-Arabinose aldose-ketose-isomerase (rxn01292): L-arabinose <=> beta-L-ribulofuranose [cytoplasm]. Genes: peg.105. EC 5.3.1.4
- 5-Carboxymethyl-2-hydroxymuconate delta2,delta4-2-oxo,delta3-isomerase (rxn03040): 5-oxopent-3-ene-1,2,5-tricarboxylic acid <=> (3E,5R)-5-carboxy-2-oxohept-3-enedioate + 3 H(+) [cytoplasm]. Genes: peg.1168. EC 5.3.3.10
- D-mannose-6-phosphate aldose-ketose-isomerase (rxn00559): beta-D-fructose 6-phosphate <=> alpha-D-mannose 6-phosphate [cytoplasm]. Genes: peg.1549 or peg.4291. EC 5.3.1.8
